Organism: Camelus ferus. Proteins placed by automatic annotation (unreviewed entries).

Member: alkylglycerone-phosphate synthase (EC 2.5.1.26). Genes: AGPS (A0A8B6YNA3)
  a long chain fatty alcohol + a 1-acylglycerone 3-phosphate = a 1-O-alkylglycerone 3-phosphate + a long-chain fatty acid + H(+) [RHEA:36171]
  1-hexadecanoylglycerone 3-phosphate + hexadecan-1-ol = 1-O-hexadecylglycerone 3-phosphate + hexadecanoate + H(+) [RHEA:40659]
  1-hexadecanoylglycerone 3-phosphate + a long-chain fatty acid = a 1-acylglycerone 3-phosphate + hexadecanoate [RHEA:40727]

Pathway: ether lipid biosynthesis (glycerolipid metabolism) in Camelus ferus.
